# Glycosaminoglycan biosynthesis - chondroitin sulfate / dermatan sulfate - Pseudopodoces humilis (Tibetan ground-tit)
KEGG pathway phi00532
Organism: Pseudopodoces humilis (Tibetan ground-tit) (Eukaryotes > Animals > Birds > Passeriformes)
Derived from the reference map by orthology, which does not show that the pathway is active here.
Class: Metabolism > Glycan biosynthesis and metabolism

Glycosaminoglycans (GAGs) are linear polysaccharide chains consisting of repeating disaccharide units and form proteglycans by covalently attaching to their core proteins. Chondroitin sulfate (CS) is a glycosaminoglycan with the disaccharide unit of beta-D-galactosamine (GalNAc) and beta-D-glucuronic acid (GlcA), and often modified with ester-linked sulfate at certain positions. Dermatan sulfate (DS) is a modified form of CS, in which a portion of D-glucuronate residues is epimerized to L-iduronates (IdoA). CS and DS are linked to serine residues in core proteins via a linkage tetrasaccharide formed by the transfer of xylose and three more residues. The assembly process of CS is initiated by transferring GalNAc residue to the linkage tetrasaccharide. The polymerization is catalyzed by bifunctional enzymes (chondroitin synthases) possessing both beta 1,3 glucuronosyltransferase and beta 1,4 N-acetylgalactosaminyltransferase activities. Chondroitin polymerization also requires the action of the chondroitin polymerizing factor. There are various O-sulfation patterns in CS and DS, where 4-O sulfation and 6-O sulfation of GalNAc and 2-O-sulfation of the uronic acids (GlcA / IdoA) are mainly found.

## Glycosaminoglycan biosynthesis, linkage tetrasaccharide (module M00057, complete in this genome)
1. [Protein]-L-serine => (Xyl)1 (Ser)1. UDP-D-xylose + [Protein]-L-serine <=> UDP + G00154 (R05925, EC 2.4.2.26). Catalysed by protein xylosyltransferase: XYLT1 (102101523), XYLT2 (102112563).
2. (Xyl)1 (Ser)1 => (Gal)1 (Xyl)1 (Ser)1. UDP-D-galactose + G00154 <=> UDP + G00155 (R05926, EC 2.4.1.133). Catalysed by xylosylprotein 4-beta-galactosyltransferase: B4GALT7 (102110580).
3. (Gal)1 (Xyl)1 (Ser)1 => (Gal)2 (Xyl)1 (Ser)1. UDP-D-galactose + G00155 <=> UDP + G00156 (R05927, EC 2.4.1.134). Catalysed by galactosylxylosylprotein 3-beta-galactosyltransferase: B3GALT6 (102108353).
4. (Gal)2 (Xyl)1 (Ser)1 => (Gal)2 (GlcA)1 (Xyl)1 (Ser)1. UDP-D-glucuronate + G00156 <=> UDP + G00157 (R05928, EC 2.4.1.135). Catalysed by galactosylgalactosylxylosylprotein 3-beta-glucuronosyltransferase 3: B3GAT3 (102105592).

## Glycosaminoglycan biosynthesis, chondroitin sulfate backbone (module M00058, complete in this genome)
1. (Gal)2 (GlcA)1 (Xyl)1 (Ser)1 => (Gal)2 (GalNAc)1 (GlcA)1 (Xyl)1 (Ser)1. UDP-N-acetyl-D-galactosamine + G00157 <=> UDP + G00158 (R05929, EC 2.4.1.174). Catalysed by chondroitin sulfate N-acetylgalactosaminyltransferase 1/2: CSGALNACT2 (102113363), CSGALNACT1 (102113419).
2. (Gal)2 (GalNAc)1 (GlcA)1 (Xyl)1 (Ser)1 => (Gal)2 (GalNAc)1 (GlcA)2 (Xyl)1 (Ser)1. UDP-D-glucuronate + G00158 <=> UDP + G00159 (R05931, EC 2.4.1.226). Catalysed by chondroitin polymerizing factor: CHPF (102105051); chondroitin polymerizing factor 2: CHPF2 (102110734); chondroitin sulfate synthase: CHSY1 (102104336), CHSY3 (102107624).
3. (Gal)2 (GalNAc)1 (GlcA)2 (Xyl)1 (Ser)1 => (Gal)2 (GalNAc)2 (GlcA)2 (Xyl)1 (Ser)1. UDP-N-acetyl-D-galactosamine + G00159 <=> UDP + G00160 (R05932, EC 2.4.1.175). Catalysed by chondroitin polymerizing factor: CHPF; chondroitin sulfate synthase: CHSY1, CHSY3.

## Further reactions
Chondroitin <=> Dermatan (R04104, EC 5.1.3.19). Catalysed by chondroitin-glucuronate 5-epimerase: DSE (102105603), DSEL (102112848).

## Other genes on the map
CHST11 (102110718): carbohydrate sulfotransferase 11 [K01017; EC 2.8.2.5]
CHST12 (102103855): carbohydrate sulfotransferase 12 [K04742; EC 2.8.2.5]
CHST13 (102109237): carbohydrate sulfotransferase 13 [K07779; EC 2.8.2.5]
CHST3 (102100321): carbohydrate sulfotransferase 3 [K01020; EC 2.8.2.17]
CHST7 (102107465): carbohydrate sulfotransferase 7 [K04743; EC 2.8.2.17]
CHST15 (102110600): carbohydrate sulfotransferase 15 [K08106; EC 2.8.2.33]
UST (102108977): uronyl 2-sulfotransferase [K03193; EC 2.8.2.-]
CHST14 (102102390): carbohydrate sulfotransferase 14 [K08105; EC 2.8.2.35]

## Compounds on the reference map, across all species
3'-Phosphoadenylyl sulfate; Adenosine 3',5'-bisphosphate; Chondroitin; Dermatan; [Protein]-L-serine; (Xyl)1 (Ser)1; (Gal)1 (Xyl)1 (Ser)1; (Gal)2 (Xyl)1 (Ser)1; (Gal)2 (GlcA)1 (Xyl)1 (Ser)1; (Gal)2 (GalNAc)1 (GlcA)1 (Xyl)1 (Ser)1; (Gal)2 (GalNAc)1 (GlcA)2 (Xyl)1 (Ser)1; (Gal)2 (GalNAc)2 (GlcA)2 (Xyl)1 (Ser)1

## Modules complete in this genome
Glycosaminoglycan biosynthesis, linkage tetrasaccharide (M00057)
Glycosaminoglycan biosynthesis, chondroitin sulfate backbone (M00058)

## Related pathways
Glycosaminoglycan degradation
